A KEGG organism pathway
Organism: Haloferax volcanii SVX82 (Prokaryotes > Archaea > Methanobacteriota > Haloferax)
The steps and any description are KEGG's general ones. This genome's genes are matched to them by orthology.

[Reaction sequence 1]
1) L-Glutamate => LysW-L-glutamate. L-Glutamate + alpha-Aminoadipate carrier protein LysW + ATP <=> LysW-L-glutamate + ADP + Orthophosphate (R10929, EC 6.3.2.60). Catalysed by glutamate---[amino group carrier protein] ligase: lysx (SVXHx_0044).
2) LysW-L-glutamate => LysW-L-glutamyl 5-phosphate. LysW-L-glutamate + ATP <=> LysW-L-glutamyl 5-phosphate + ADP (R10930, EC 2.7.2.19). Catalysed by [amino group carrier protein]-L-2-aminoadipate/L-glutamate 6-kinase: argb (SVXHx_0042).
3) LysW-L-glutamyl 5-phosphate => LysW-L-glutamate 5-semialdehyde. LysW-L-glutamyl 5-phosphate + NADPH + H+ <=> LysW-L-glutamate 5-semialdehyde + NADP+ + Orthophosphate (R10931, EC 1.2.1.106). Catalysed by [amino group carrier protein]-6-phospho-L-2-aminoadipate/5-phospho-L-glutamate reductase: argc (SVXHx_0043).
4) LysW-L-glutamate 5-semialdehyde => LysW-L-ornithine. LysW-L-glutamate 5-semialdehyde + L-Glutamate <=> LysW-L-ornithine + 2-Oxoglutarate (R10932, EC 2.6.1.-). Catalysed by [amino-group carrier protein]-gamma-(L-lysyl/L-ornithyl)-L-glutamate aminotransferase: argd (SVXHx_0041).
5) LysW-L-ornithine => L-Ornithine. LysW-L-ornithine + H2O <=> L-Ornithine + alpha-Aminoadipate carrier protein LysW (R10933, EC 3.5.1.132). Catalysed by [amino group carrier protein]-lysine/ornithine hydrolase: arge (SVXHx_0040).

[Reaction sequence 2]
1) Carbamoyl phosphate + L-Ornithine => L-Citrulline. Carbamoyl phosphate + L-Ornithine <=> Orthophosphate + L-Citrulline (R01398, EC 2.1.3.3). Catalysed by ornithine carbamoyltransferase: argf (SVXHx_0039).
2) L-Citrulline + L-Aspartate => N-(L-Arginino)succinate. ATP + L-Citrulline + L-Aspartate <=> AMP + Diphosphate + N-(L-Arginino)succinate (R01954, EC 6.3.4.5). Catalysed by argininosuccinate synthase: argg (SVXHx_0047).
3) N-(L-Arginino)succinate => L-Arginine + Fumarate. N-(L-Arginino)succinate <=> Fumarate + L-Arginine (R01086, EC 4.3.2.1). Catalysed by argininosuccinate lyase: argh (SVXHx_0046).

[Reaction sequence 3 (genes listed for only part of it)]
1) Ammonia => L-Glutamine. ATP + L-Glutamate + Ammonia <=> ADP + Orthophosphate + L-Glutamine (R00253, EC 6.3.1.2). Catalysed by glutamine synthetase: glna (SVXHx_0235).
2) L-Glutamine => Carbamoyl phosphate. 2 ATP + L-Glutamine + HCO3- + H2O <=> 2 ADP + Orthophosphate + L-Glutamate + Carbamoyl phosphate (R00575, EC 6.3.5.5). Catalysed by carbamoyl-phosphate synthase large subunit: carb (SVXHx_2253); carbamoyl-phosphate synthase small subunit: cara (SVXHx_2093).
3) Carbamoyl phosphate => L-Citrulline. Reaction R01398 (argf), as in step 1 of reaction sequence 2.
4) L-Citrulline => N-(L-Arginino)succinate. Reaction R01954 (argg), as in step 2 of reaction sequence 2.
5) N-(L-Arginino)succinate => L-Arginine. Reaction R01086 (argh), as in step 3 of reaction sequence 2.
6) L-Arginine => CO2 + Ammonia. Reaction R13308. No gene is listed for this step.

[Further reactions]
- N-Acetyl-L-citrulline => L-Citrulline. N-Acetyl-L-citrulline + H2O <=> Acetate + L-Citrulline (R09107, EC 3.5.1.16). Catalysed by acetylornithine deacetylase: arge2 (SVXHx_0374), arge5 (SVXHx_2771).
- N-Acetylornithine => L-Ornithine. N-Acetylornithine + H2O <=> Acetate + L-Ornithine (R00669, EC 3.5.1.16). Catalysed by acetylornithine deacetylase: arge2, arge5.
- L-Arginine => L-Ornithine + Urea. L-Arginine + H2O <=> L-Ornithine + Urea (R00551, EC 3.5.3.1). Catalysed by arginase: rocF (SVXHx_1524).
- L-Glutamate <=> Ammonia. L-Glutamate + NAD+ + H2O <=> 2-Oxoglutarate + Ammonia + NADH + H+ (R00243, EC 1.4.1.3). Catalysed by glutamate dehydrogenase (NAD(P)+): gdha (SVXHx_1401), gdha2 (SVXHx_1403), gdha (SVXHx_3538).
- L-Glutamate <=> Ammonia. L-Glutamate + NADP+ + H2O <=> 2-Oxoglutarate + Ammonia + NADPH + H+ (R00248, EC 1.4.1.3). Catalysed by glutamate dehydrogenase (NAD(P)+): gdha, gdha2.
- L-Glutamine => Ammonia. L-Glutamine + H2O <=> L-Glutamate + Ammonia (R00256, EC 3.5.1.2, 6.3.5.5). Catalysed by carbamoyl-phosphate synthase large subunit: carb; carbamoyl-phosphate synthase small subunit: cara; phosphoribosylformylglycinamidine synthase subunit PurQ / glutaminase: purq (SVXHx_2379).
- Urea => Ammonia + HCO3-. Urea + 2 H2O <=> HCO3- + 2 Ammonia (R13420, EC 3.5.1.5). Catalysed by urease subunit alpha: ureC (SVXHx_0151); urease subunit beta: ureB (SVXHx_0150); urease subunit gamma: ureA (SVXHx_0152).
- 2-Oxoglutarate => L-Glutamate. L-Aspartate + 2-Oxoglutarate <=> Oxaloacetate + L-Glutamate (R00355, EC 2.6.1.1). Catalysed by aspartate aminotransferase: aspb (SVXHx_0926), aspb2 (SVXHx_1553).

[Other genes on the map]
- lysw (SVXHx_0045): Lysine biosynthesis protein LysW [K05826]

This pathway is Arginine biosynthesis - Haloferax volcanii SVX82.
KEGG pathway hln00220
Class: Metabolism > Amino acid metabolism

[Modules complete in this genome]
- Ornithine biosynthesis, mediated by LysW, glutamate => ornithine (M00763)
- Arginine biosynthesis, ornithine => arginine (M00844)
